NAD(+) biosynthesis in Butyricicoccus porcorum

Class: Cofactor biosynthesis. Proteins placed by automatic annotation (unreviewed entries).

Sub-pathway: iminoaspartate from L-aspartate (oxidase route)
Step 1 of 1: L-aspartate oxidase (EC 1.4.3.16). Genes: CBW42_12310 (A0A252F1F9)
  L-aspartate + O2 = iminosuccinate + H2O2 [RHEA:25876]

Sub-pathway: nicotinate D-ribonucleotide from nicotinate
Step 1 of 1: nicotinate phosphoribosyltransferase (EC 6.3.4.21). Genes: CBW42_06160 (A0A252F3Q2)
  5-phospho-alpha-D-ribose 1-diphosphate + nicotinate + ATP + H2O = nicotinate beta-D-ribonucleotide + ADP + phosphate + diphosphate [RHEA:36163]

Sub-pathway: quinolinate from iminoaspartate
Step 1 of 1: quinolinate synthase (EC 2.5.1.72). Genes: CBW42_11685 (A0A252F280)
  iminosuccinate + dihydroxyacetone phosphate = quinolinate + phosphate + 2 H2O + H(+) [RHEA:25888]

Sub-pathway: nicotinate D-ribonucleotide from quinolinate
Step 1 of 1: nicotinate-nucleotide diphosphorylase (carboxylating) (EC 2.4.2.19). Genes: CBW42_12305 (A0A252F187)
  nicotinate beta-D-ribonucleotide + CO2 + diphosphate = quinolinate + 5-phospho-alpha-D-ribose 1-diphosphate + 2 H(+) [RHEA:12733]

Sub-pathway: deamido-NAD(+) from nicotinate D-ribonucleotide
Step 1 of 1: nicotinate-nucleotide adenylyltransferase (EC 2.7.7.18). Genes: nadD (CBW42_00255, A0A252F7F2)
  nicotinate beta-D-ribonucleotide + ATP + H(+) = deamido-NAD(+) + diphosphate [RHEA:22860]

Sub-pathway: NAD(+) from deamido-NAD(+) (L-Gln route)
Step 1 of 1: NAD(+) synthase (glutamine-hydrolyzing) (EC 6.3.5.1). Genes: nadE (CBW42_07885, A0A252F4P1)
  deamido-NAD(+) + L-glutamine + ATP + H2O = L-glutamate + AMP + diphosphate + NAD(+) + H(+) [RHEA:24384]

Not placed at a step:
Other members. Genes: CBW42_12315 (A0A252F1T4)
